# Secondary metabolism > terpenoids > methylerythritol phosphate (MEP) pathway > 1-deoxy-d-xylulose 5-phosphate import

Organism: Capsicum annuum
Source: MapMan bin assignment (PLAZA 5.0)

Secondary metabolism > terpenoids > methylerythritol phosphate (MEP) pathway > 1-deoxy-d-xylulose 5-phosphate import > D-xylulose kinase (2):
- CAN.G1801.4
- CAN.G1801.5

Secondary metabolism > terpenoids > methylerythritol phosphate (MEP) pathway > 1-deoxy-d-xylulose 5-phosphate import > D-xylulose 5-phosphate transporter (1):
- CAN.G992.15

Identifier: 9.1.2.1
Parent bin: Secondary metabolism > terpenoids > methylerythritol phosphate (MEP) pathway
Child terms with annotated genes: Secondary metabolism > terpenoids > methylerythritol phosphate (MEP) pathway > 1-deoxy-d-xylulose 5-phosphate import > D-xylulose kinase (2); Secondary metabolism > terpenoids > methylerythritol phosphate (MEP) pathway > 1-deoxy-d-xylulose 5-phosphate import > D-xylulose 5-phosphate transporter (1)
